# Nitrogen metabolism - Trematomus bernacchii (emerald rockcod)
KEGG pathway tben00910
Organism: Trematomus bernacchii (emerald rockcod) (Eukaryotes > Animals > Fishes > other Teleostei)
The steps and any description are KEGG's general ones. This genome's genes are matched to them by orthology.
Class: Metabolism > Energy metabolism

The biological process of the nitrogen cycle is a complex interplay among different microorganisms catalyzing different reactions, where nitrogen is found in various oxidation states ranging from +5 in nitrate to -3 in ammonia. The core nitrogen cycle involves four reduction pathways and two oxidation pathways. Nitrogen fixation is the process of reducing atmospheric molecular nitrogen to ammonia, a biologically useful reduced form incorporated into amino acids and other vital compounds. The ability of fixing atmospheric nitrogen by the nitrogenase enzyme complex is present in restricted prokaryotes (diazotrophs). The other reduction pathways are assimilatory nitrate reduction and dissimilatory nitrate reduction both for conversion to ammonia, and denitrification. Denitrification is a respiration in which nitrate or nitrite is reduced as a terminal electron acceptor under low oxygen or anoxic conditions, producing gaseous nitrogen compounds (N2, NO and N2O) to the atmosphere. The two oxidation pathways are nitrification and anaerobic ammonium oxidation (anammox). Nitrification is the oxidation of ammonia (NH3) with oxygen into nitrite followed by the oxidation of nitrite into nitrate. The first step is performed by ammonia-oxidizing microorganisms (e.g., Nitrosomonas and Nitrosococcus) and the second step by nitrite-oxidizing microorganisms (e.g., Nitrobacter). Anammox is a biochemical process of oxidizing ammonium (NH4+) into dinitrogen gas (N2) using nitrite as an electron acceptor. It occurs in the anammoxosome, a membrane bound compartment inside the cytoplasm, of anammox bacteria (e.g., Planctomycetes).

Reactions:
- Ammonia => Carbamoyl phosphate. 2 ATP + Ammonia + CO2 + H2O <=> 2 ADP + Orthophosphate + Carbamoyl phosphate (R00149, EC 6.3.4.16). Catalysed by carbamoyl-phosphate synthase (ammonia): cps1 (117485740).
- Ammonia => L-Glutamine. ATP + L-Glutamate + Ammonia <=> ADP + Orthophosphate + L-Glutamine (R00253, EC 6.3.1.2). Catalysed by glutamine synthetase: 117479007, glula (117488674), glulb (117490996).
- L-Glutamate <=> Ammonia. L-Glutamate + NAD+ + H2O <=> 2-Oxoglutarate + Ammonia + NADH + H+ (R00243, EC 1.4.1.3). Catalysed by glutamate dehydrogenase (NAD(P)+): 117473510, glud1a (117494675).
- L-Glutamate <=> Ammonia. L-Glutamate + NADP+ + H2O <=> 2-Oxoglutarate + Ammonia + NADPH + H+ (R00248, EC 1.4.1.3). Catalysed by glutamate dehydrogenase (NAD(P)+): 117473510, glud1a.
- CO2 => HCO3-. HCO3- + H+ <=> CO2 + H2O (R10092, EC 4.2.1.1). Catalysed by carbonic anhydrase: ca7 (117471274), ca8 (117473843), car15 (117476673), ca14 (117480584), ca5a (117491366), ca12 (117491510), ca6 (117494105); carbonic anhydrase 2: cahz (117473786), 117497659, 117498129; carbonic anhydrase 4: ca4b (117468943), ca4a (117469202), ca15b (117473342), 117473376, 117490211.
